Organism: Sorghum bicolor
Source: MapMan bin assignment (PLAZA 5.0)

Subgroup 1 (4):
- LOC110432939 (protein translation factor SUI1 homolog)
- LOC8055235 (protein translation factor SUI1 homolog)
- LOC8074740 (uncharacterized LOC8074740)
- LOC8080061 (protein translation factor SUI1 homolog)

Subgroup 2 (1):
LOC8077775

MapMan bin: Protein biosynthesis > translation initiation > Pre-Initiation Complex (PIC) module > eIF1 PIC assembly factor activity
Identifier: 17.4.1.1
Parent bin: Protein biosynthesis > translation initiation > Pre-Initiation Complex (PIC) module
Child terms with annotated genes: Protein biosynthesis > translation initiation > Pre-Initiation Complex (PIC) module > eIF1 PIC assembly factor activity > assembly factor (eIF1) (4); Protein biosynthesis > translation initiation > Pre-Initiation Complex (PIC) module > eIF1 PIC assembly factor activity > assembly factor (eIF1A) (1)
